L-leucine biosynthesis in Vulcanisaeta moutnovskia 768-28

Class: Amino-acid biosynthesis. Proteins placed by automatic annotation (unreviewed entries).

Sub-pathway: L-leucine from 3-methyl-2-oxobutanoate
Step 2 of 4: 3-isopropylmalate dehydratase (EC 4.2.1.33). Genes: leuC (VMUT_1524, F0QTL5), leuD (VMUT_1526, F0QTL7)
  (2R,3S)-3-isopropylmalate = (2S)-2-isopropylmalate [RHEA:32287]
Step 4 of 4: branched-chain-amino-acid transaminase (EC 2.6.1.42). Genes: ilvE (VMUT_0738, F0QW25)
  L-leucine + 2-oxoglutarate = 4-methyl-2-oxopentanoate + L-glutamate [RHEA:18321]
  L-valine + 2-oxoglutarate = 3-methyl-2-oxobutanoate + L-glutamate [RHEA:24813]
  L-isoleucine + 2-oxoglutarate = (S)-3-methyl-2-oxopentanoate + L-glutamate [RHEA:24801]
